# Carotenoid biosynthesis - Nitrosomonas ureae
KEGG pathway nur00906
Organism: Nitrosomonas ureae (Prokaryotes > Bacteria > Betaproteobacteria > Nitrosomonas)
The steps and any description are KEGG's general ones. This genome's genes are matched to them by orthology.
Class: Metabolism > Metabolism of terpenoids and polyketides

## Reactions
* trans,trans-Farnesyl diphosphate => Presqualene diphosphate. 2 trans,trans-Farnesyl diphosphate <=> Diphosphate + Presqualene diphosphate (R00702, EC 2.5.1.96). Catalysed by 4,4'-diapophytoene synthase: ATY38_00425.
* Presqualene diphosphate => 4,4'-Diapophytoene. Presqualene diphosphate <=> 4,4'-Diapophytoene + Diphosphate (R09793, EC 2.5.1.96). Catalysed by 4,4'-diapophytoene synthase: ATY38_00425.
